Citrate cycle (TCA cycle) - Peptostreptococcaceae bacterium oral taxon 929
KEGG pathway pbq00020
Organism: Peptostreptococcaceae bacterium oral taxon 929 (Prokaryotes > Bacteria > Clostridia > unclassified Peptostreptococcaceae)
Projected from a reference pathway through KEGG orthologs, so not all of it need apply to this organism.
Only part of this genome's gene assignments is listed here.
Class: Metabolism > Carbohydrate metabolism

[Reactions]
- Enzyme N6-(dihydrolipoyl)lysine <=> Enzyme N6-(lipoyl)lysine. Enzyme N6-(dihydrolipoyl)lysine + NAD+ <=> Enzyme N6-(lipoyl)lysine + NADH + H+ (R07618, EC 1.8.1.4). Catalysed by dihydrolipoyl dehydrogenase: lpdA (C3V37_01955).
- Fumarate <=> (S)-Malate. (S)-Malate <=> Fumarate + H2O (R01082, EC 4.2.1.2). Catalysed by fumarate hydratase subunit alpha: C3V37_01020; fumarate hydratase subunit beta: C3V37_01015.
- Pyruvate <=> Acetyl-CoA. 2 Reduced ferredoxin + Acetyl-CoA + CO2 + 2 H+ <=> 2 Oxidized ferredoxin + Pyruvate + CoA (R01196, EC 1.2.7.1). Catalysed by pyruvate-ferredoxin/flavodoxin oxidoreductase: nifJ (C3V37_07290).

[Modules complete in this genome]
- Pyruvate oxidation, pyruvate => acetyl-CoA (M00307)
